Protoheme biosynthesis in Berryella intestinalis

Class: Porphyrin-containing compound metabolism. Proteins placed by automatic annotation (unreviewed entries).

Member: coproporphyrin ferrochelatase (EC 4.99.1.9). Genes: cpfC (JI75_03710, A0A0A8B9S2)
  Fe-coproporphyrin III + 2 H(+) = coproporphyrin III + Fe(2+) [RHEA:49572]
